FAD biosynthesis in Facklamia languida CCUG 37842

Class: Cofactor biosynthesis. Proteins placed by automatic annotation (unreviewed entries).

Sub-pathway: FAD from FMN
Step 1 of 1: FAD synthase (EC 2.7.7.2); riboflavin kinase (EC 2.7.1.26). Genes: HMPREF9708_01379 (H3NKJ0)
  FMN + ATP + H(+) = FAD + diphosphate [RHEA:17237]
  riboflavin + ATP = FMN + ADP + H(+) [RHEA:14357]
